Glycerophospholipid metabolism in Methylocystis hirsuta

Class: Membrane lipid metabolism. Proteins placed by automatic annotation (unreviewed entries).

Member: glycerol-3-phosphate dehydrogenase [NAD(P)(+)] (EC 1.1.1.94); glycerol-3-phosphate dehydrogenase (NAD(+)) (EC 1.1.1.8). Genes: gpsA (D1O30_11875, A0A3M9XPE3)
  sn-glycerol 3-phosphate + NAD(+) = dihydroxyacetone phosphate + NADH + H(+) [RHEA:11092]
  sn-glycerol 3-phosphate + NADP(+) = dihydroxyacetone phosphate + NADPH + H(+) [RHEA:11096]
